MapMan bin: Coenzyme metabolism > FMN/FAD biosynthesis > FMN hydrolase
Species: Pisum sativum
Database: MapMan bin assignment (PLAZA 5.0)
Identifier: 7.10.10
Parent bin: Coenzyme metabolism > FMN/FAD biosynthesis

Genes assigned to this bin (2):
- Psat3g104840
- Psat3g104160
